# Fatty acid degradation - Blautia massiliensis
KEGG pathway bmas00071
Organism: Blautia massiliensis (Prokaryotes > Bacteria > Clostridia > Blautia)
Genes are placed on KEGG's reference pathway by orthology. The organism may not use every step.
Class: Metabolism > Lipid metabolism

Reactions:
- Primary alcohol <=> Aldehyde. Primary alcohol + NAD+ <=> Aldehyde + NADH + H+ (R00623, EC 1.1.1.1). Catalysed by acetaldehyde dehydrogenase / alcohol dehydrogenase: adhE (LK422_15060).
- Aldehyde <=> Fatty acid. Aldehyde + NAD+ + H2O <=> Fatty acid + NADH + H+ (R00631, EC 1.2.1.3). Catalysed by aldehyde dehydrogenase (NAD+): LK422_03805.
